# Ascorbate and aldarate metabolism - Effusibacillus dendaii
KEGG pathway eff00053
Organism: Effusibacillus dendaii (Prokaryotes > Bacteria > Bacilli > Effusibacillus)
Derived from the reference map by orthology, which does not show that the pathway is active here.
Class: Metabolism > Carbohydrate metabolism

Reactions
L-Ribulose 5-phosphate <=> D-Xylulose 5-phosphate (R05850, EC 5.1.3.4). Catalysed by L-ribulose-5-phosphate 4-epimerase: skT53_32720.
D-Glucuronolactone <=> D-Glucarate. D-Glucuronolactone + NAD+ + 2 H2O <=> D-Glucarate + NADH + H+ (R02957, EC 1.2.1.3). Catalysed by aldehyde dehydrogenase (NAD+): skT53_05200, dhaS (skT53_21090), skT53_35360.
2,5-Dioxopentanoate <=> 2-Oxoglutarate. 2,5-Dioxopentanoate + NADP+ + H2O <=> 2-Oxoglutarate + NADPH + H+ (R00264, EC 1.2.1.3). Catalysed by aldehyde dehydrogenase (NAD+): skT53_05200, dhaS, skT53_35360.
2-Dehydro-3-deoxy-D-xylonate <=> 2,5-Dioxopentanoate. 2-Dehydro-3-deoxy-D-xylonate <=> 2,5-Dioxopentanoate + H2O (R09186, EC 4.2.1.141). Catalysed by 2-dehydro-3-deoxy-D-arabinonate dehydratase: hpaG (skT53_25860).
